# LOC103331477 targets

Organism: Prunus mume
Source: PlantRegMap
Method: promoter motif matches that lie in conserved elements or pass the FunTFBS conservation filter

Targets with a functional binding site (FunTFBS) (5):
LOC103323182, LOC103324177, LOC103335089, LOC103337042, LOC103339212

Targets with a motif in a conserved element (167):
LOC103328697, LOC103337137, LOC103327148, LOC103322995, LOC103334586, LOC103329734, LOC103339962, LOC103323165, LOC103326624, LOC107880555, LOC103341049, LOC103321361, LOC103328939, LOC103330471, LOC103327831, LOC107881918, LOC103323390, LOC103338474, LOC103326782, LOC103339504, LOC103343375, LOC103334587, LOC103344668, LOC103332336, LOC103335339,
LOC103329906, LOC103340181, LOC103326954, LOC107880342, LOC103342100, LOC103328036, LOC103338951, LOC103344038, LOC103339601, LOC103322430, LOC103324645, LOC103339759, LOC103334633, LOC103337110, LOC103333386, LOC103326576, LOC107880548, LOC103329619, LOC103336721, LOC103325345, LOC103333553, LOC103343577, LOC103325404, LOC103330537, LOC107880535,
LOC103319528, LOC103334225, LOC103323942, LOC103325249, LOC103339528, LOC103338810, LOC103329917, LOC103330474, LOC103323138, LOC103339159, LOC103325724, LOC103337163, LOC103328831, LOC103338828, LOC103338421, LOC103320157, LOC103333956, LOC103335278, LOC103343097, LOC103320882, LOC103321129, LOC103319744, LOC103338730, LOC103330672, LOC103339833,
LOC103334655, LOC103338316, LOC103343981, LOC103340316, LOC103327388, LOC107880290, LOC103320099, LOC103321757, LOC103322191, LOC103343589, LOC103339287, LOC103333060, LOC103343219, LOC103329968, LOC107881485, LOC103333108, LOC103340443, LOC103338471, LOC103342268, LOC103341880, LOC103320140, LOC103335181, LOC103327741, LOC103329774, LOC103319023,
LOC103342825, LOC103335237, LOC103319577, LOC103338437, LOC103342488, LOC107880937, LOC103333058, LOC103325840, LOC107880277, LOC103325191, LOC103326309, LOC103339141, LOC103339210, LOC103341710, TRNAF-GAA, LOC103321595, LOC103335502, LOC103324343, LOC103338654, LOC103339597, LOC103318744, LOC103325405, TRNAW-CCA, LOC103336563, LOC103339245,
LOC107881446, LOC103342221, LOC103344536, LOC103321911, LOC103336473, LOC103321572, LOC103333084, LOC103334730, LOC103342159, LOC103319730, LOC103318585, LOC103336389, LOC103323657, LOC103329788, LOC107881580, LOC103327443, LOC103337229, LOC103323103, LOC103324063, LOC103342531, LOC103322577, LOC103323701, LOC103320312, LOC103341108, LOC103329370,
LOC103320941, LOC103324566, LOC103339940, LOC103323925, LOC103340651, LOC103321766, LOC103321205, LOC103338617, LOC103342090, LOC103324693, LOC103322031, LOC103331221, LOC103322233, LOC103323402, TRNAD-GUC, LOC103319855, LOC103323408

Product: uncharacterized LOC103331477
